Biosynthesis of various other secondary metabolites - Geobacillus subterraneus
KEGG pathway gsr00997
Organism: Geobacillus subterraneus (Prokaryotes > Bacteria > Bacilli > Geobacillus)
Genes are placed on KEGG's reference pathway by orthology. The organism may not use every step.
Class: Metabolism > Biosynthesis of other secondary metabolites

[Reactions]
  D-Ornithine => N5-Citryl-D-ornithine. D-Ornithine + Citrate + ATP <=> N5-Citryl-D-ornithine + AMP + Diphosphate (R12353, EC 6.3.2.58). Catalysed by D-ornithine---citrate ligase: GS3922_13795.
  N5-Citryl-D-ornithine => Staphyloferrin A. N5-Citryl-D-ornithine + Citrate + ATP <=> Staphyloferrin A + AMP + Diphosphate (R12354, EC 6.3.2.57). Catalysed by staphyloferrin A synthase: GS3922_13790.
  2-[(L-Alanin-3-ylcarbamoyl)methyl]-2-hydroxybutanedioate => 2-[(2-Aminoethylcarbamoyl)methyl]-2-hydroxybutanedioate. 2-[(L-Alanin-3-ylcarbamoyl)methyl]-2-hydroxybutanedioate <=> 2-[(2-Aminoethylcarbamoyl)methyl]-2-hydroxybutanedioate + CO2 (R12309, EC 4.1.1.117). Catalysed by 2-[(L-alanin-3-ylcarbamoyl)methyl]-2-hydroxybutanedioate decarboxylase: GS3922_13805.

[Compounds on the reference map, across all species]
Pyruvate; Acetyl-CoA; L-Glutamate; 2-Oxoglutarate; Oxaloacetate; L-Alanine; L-Lysine; L-Aspartate; L-Serine; L-Ornithine; L-Tryptophan; L-Phenylalanine; L-Tyrosine; Malonyl-CoA; D-Fructose 6-phosphate; Anthranilate; Isopentenyl diphosphate; 3-Phospho-D-glycerate; Chorismate; D-Erythrose 4-phosphate; Geranylgeranyl diphosphate; L-Aspartate 4-semialdehyde; D-Ornithine; O-Phospho-L-serine; N6-Hydroxy-L-lysine; L-2,3-Diaminopropanoate; N6-Acetyl-N6-hydroxy-L-lysine; 2-Amino-4-chloro-4-pentenoic acid; Aerobactin; 3-Amino-4-hydroxybenzoate; N2-Citryl-N6-acetyl-N6-hydroxy-L-lysine; 2-Amino-4,5-dihydroxy-6-oxo-7-(phosphooxy)heptanoate; Grixazone B; Cyclooctat-9-en-7-ol; Dihydromonacolin L acid; 3alpha-Hydroxy-3,5-dihydromonacolin L acid; Monacolin L acid; Monacolin J acid; Dihydromonacolin L-[acyl-carrier protein]; (S)-2-Methylbutanoyl-[acp]; Lovastatin acid; N-[(2S)-2-Amino-2-carboxyethyl]-L-glutamate; (2S)-3-(4-Hydroxyphenyl)-2-isocyanopropanoate; (2E)-3-(4-Hydroxyphenyl)-2-isocyanoprop-2-enoate; Cyclooctat-9-ene-5,7-diol; Cyclooctatin; 2-[(L-Alanin-3-ylcarbamoyl)methyl]-2-hydroxybutanedioate; 2-[(2-Aminoethylcarbamoyl)methyl]-2-hydroxybutanedioate; 2-[(L-Alanin-3-ylcarbamoyl)methyl]-3-(2-aminoethylcarbamoyl)-2-hydroxypropanoate; Staphyloferrin B; N5-Citryl-D-ornithine; Staphyloferrin A; 4-Chloro-L-lysine; L-Propargylglycine; gamma-L-Glutamyl-L-propargylglycine; L-gamma-Glutamyl-(3R)-L-beta-ethynylserine; L-beta-Ethynylserine; Cyclo(L-Trp-L-Phe); N-Methyl-cyclo(L-Trp-L-Phe); (-)-Ditryptophenaline; Fumiquinazoline F; Fumiquinazoline F-indoline-2',3'-diol; Fumiquinazoline A; Fumiquinazoline C; Fumiquinazoline D; Paerucumarin

[Related pathways]
  Glycolysis / Gluconeogenesis; Citrate cycle (TCA cycle); Alanine, aspartate and glutamate metabolism; Glycine, serine and threonine metabolism; Phenylalanine, tyrosine and tryptophan biosynthesis; Terpenoid backbone biosynthesis
